Chorismate biosynthesis in Aspergillus flavus NRRL3357

Class: Metabolic intermediate biosynthesis. Proteins placed by automatic annotation (unreviewed entries).

Sub-pathway: chorismate from D-erythrose 4-phosphate and phosphoenolpyruvate
Step 1 of 7: 3-deoxy-7-phosphoheptulonate synthase (EC 2.5.1.54). Genes: F9C07_2285813 (B8NIC5), F9C07_2230701 (A0A7U2MM36)
  D-erythrose 4-phosphate + phosphoenolpyruvate + H2O = 7-phospho-2-dehydro-3-deoxy-D-arabino-heptonate + phosphate [RHEA:14717]
Step 7 of 7: chorismate synthase (EC 4.2.3.5). Genes: F9C07_2128014 (A0A7U2ME00)
  5-O-(1-carboxyvinyl)-3-phosphoshikimate = chorismate + phosphate [RHEA:21020]

Not placed at a step:
Other members. Genes: F9C07_2076789 (A0A7U2N0K1)
